Pathway: Human cytomegalovirus infection - Oryctolagus cuniculus (rabbit)
KEGG pathway ocu05163
Organism: Oryctolagus cuniculus (rabbit) (Eukaryotes > Animals > Mammals > Lagomorpha)
Derived from the reference map by orthology, which does not show that the pathway is active here.
Class: Human Diseases > Infectious disease: viral

Human cytomegalovirus (HCMV) is an enveloped, double-stranded DNA virus that is a member of beta-herpesvirus family. HCMV is best known for causing significant morbidity and mortality in immunocompromised populations. As with other herpesviruses, HCMV gB and gH/gL envelope glycoproteins are essential for virus entry. HCMV gB could activate the PDGFRA, and induce activation of the oncogenic PI3-K/AKT pathway. Though it is unlikely that HCMV by itself can act as an oncogenic factor, HCMV may have an oncomodulatory role, to catalyze an oncogenic process that has already been initiated. US28, one of the four HCMV-encoded vGPCRs (US27, US28, UL33 and UL78), also has a specific role in the oncomodulatory properties. In addition, HCMV has developed numerous mechanisms for manipulating the host immune system. The virally encoded US2, US3, US6 and US11 gene products all interfere with major histocompatibility complex (MHC) class I antigen presentation. HCMV encodes several immediate early (IE) antiapoptotic proteins (IE1, IE2, vMIA and vICA). These proteins might avoid immune clearance of infected tumor cells by cytotoxic lymphocytes and NK cells.

Interactions and regulation (reference wiring, genes placed by orthology):
- Key: -> activation, -| inhibition, => induced expression, =| repressed expression, --- binding, -+- dissociation, ..> indirect effect, -/- lost interaction, ... state change.
- PDGFRA -> PIK3CA group (PIK3CA, PIK3CB, PIK3CD, PIK3R3, PIK3R1); GRB2
- GRB2 -> SOS2/SOS1
- SOS2/SOS1 -> HRAS group (HRAS, KRAS, NRAS, 127489236 [KRAS])
- HRAS group -> RAF1
- RAF1 -> MAP2K1/127489461 [MAP2K1] (phosphorylation)
- MAP2K1/127489461 [MAP2K1] -> MAPK1/MAPK3 (phosphorylation)
- MAPK1/MAPK3 -> ELK1; SP1
- PIK3CA group -> Phosphatidylinositol-3,4,5-trisphosphate
- Phosphatidylinositol-3,4,5-trisphosphate -> AKT2/AKT3/AKT1
- AKT2/AKT3/AKT1 -> IKBKG/CHUK/IKBKB (phosphorylation)
- AKT2/AKT3/AKT1 -| the complex of TSC2 + TSC1
- the complex of TSC2 + TSC1 -| RHEB
- RHEB -> MTOR
- MTOR -| EIF4EBP1 (phosphorylation)
- MTOR -> RPS6KB1/RPS6KB2 (phosphorylation)
- IKBKG/CHUK/IKBKB -> NFKB1/RELA (indirect effect)
- EGFR -> GRB2
- EGFR -> PIK3CA group (indirect effect)
- TNF -> TNFRSF1A
- TNFRSF1A -> the complex of RIPK1 + TRADD + TRAF5
- the complex of RIPK1 + TRADD + TRAF5 -> CHUK/IKBKB/IKBKG
- CHUK/IKBKB/IKBKG phosphorylates NFKBIA
- NFKBIA -+- NFKB1/RELA
- NFKB1/RELA => CCL2; CCL5; CXCL8; IL6
- the complex of ITGAV + ITGB3 -> SRC
- SRC -> RAC1/RAC2
- RAC1/RAC2 -| RHOA group (RHOA, 100343368 [RHOA], 100343680 [RHOA], 100346856 [RHOA], 100348967 [RHOA], 100356250 [RHOA], 127489660 [RHOA])
- CGAS -> Cyclic GMP-AMP
- Cyclic GMP-AMP -> STING1
- STING1 -> TBK1
- TBK1 -> IRF3 (phosphorylation)
- IRF3 => 100353390 [IFNA] group (100353390 [IFNA], 100354654 [IFNA], 100355669 [IFNA], 100355912 [IFNA], 100356419 [IFNA], 100356678 [IFNA], 100357194 [IFNA], 100357708 [IFNA]); IFNB1
- IL1B -> IL1R1
- IL1R1 -> CHUK/IKBKB/IKBKG (indirect effect)
- GNB1 group (GNB1, GNB2, GNB3, GNB4, GNB5, GNG2, GNG3, GNG4, GNG8, GNG10, GNG11, GNG12, GNG14, GNG13, GNGT1, GNGT2, 127489280 [GNB1], 108178480 [GNG5]) -> PIK3CA group
- AKT2/AKT3/AKT1 -> CHUK/IKBKB/IKBKG (phosphorylation)
- GNAQ -> PLCB1 group (PLCB1, PLCB2, PLCB4, PLCB3)
- PLCB1 group -> D-myo-Inositol 1,4,5-trisphosphate; Diacylglycerol
- D-myo-Inositol 1,4,5-trisphosphate -> ITPR1/ITPR2/ITPR3
- Calcium cation -> CALML4 group (CALML4, CALM1, CALM2, CALM3, 100347856 [CALM], 103345165 [CALM])
- CALML4 group --- PPP3CA group (PPP3CA, PPP3CB, PPP3CC, PPP3R2)
- PPP3CA group -> NFATC1 group (NFATC1, NFATC2, NFATC3, NFATC4) (dephosphorylation)
- NFATC1 group => CXCL8; PTGS2
- PTGS2 -> Prostaglandin E2 (indirect effect)
- Prostaglandin E2 -> PTGER1 group (PTGER1, PTGER2, PTGER3, PTGER4)
- PTGER1 group -> GNAS/100346323 [GNAS]; GNAI1 group (GNAI1, GNAI2, GNAI3, GNAO1); GNB1 group
- PIK3CA group -> AKT2/AKT3/AKT1 (indirect effect)
- AKT2/AKT3/AKT1 -| GSK3B
- GSK3B -| CTNNB1
- CTNNB1 => MYC
- GNAI1 group -| ADCY2 group (ADCY2, ADCY3, ADCY4, ADCY5, ADCY6, ADCY7, ADCY8, ADCY9, 103347035 [ADCY1])
- ADCY2 group -> PRKACA/PRKACB (indirect effect)
- PRKACA/PRKACB -> CTNNB1 (indirect effect)
- GNAS/100346323 [GNAS] -> ADCY2 group
- GNA12/GNA13 -> ARHGEF1 group (ARHGEF1, ARHGEF11, ARHGEF12, AKAP13)
- ARHGEF1 group -> RHOA group
- RHOA group -> ROCK1/ROCK2
- ROCK1/ROCK2 -> CTNNB1
- IL6 -> IL6R
- IL6R -> JAK1
- JAK1 -> STAT3
- STAT3 => PTGS2; VEGFA
- GNB1 group -> PLCB1 group
- GNB1 group -> RHOA group (indirect effect)
- RHOA group -> MAP2K6 (indirect effect)
- MAP2K6 -> MAPK14 group (MAPK14, MAPK13, MAPK12, MAPK11)
- MAPK14 group -> CREB1 group (CREB1, ATF2, ATF4, CREB3L2, CREB3L1, CREB3, CREB3L4, CREB5, ATF6B, 127493063 [ATF6B]) (indirect effect)
- CXCL12 -> CXCR4
- CXCR4 -> GNB1 group
- PRKACA/PRKACB -> CREB1 group
- Calcium cation -> PRKCA/PRKCB/PRKCG
- PRKCA/PRKCB/PRKCG -> PTK2B (indirect effect)
- PTK2B -> the complex of PTK2 + CRKL + BCAR1 + PXN
- IL10RA/IL10RB -> JAK1
- the complex of TAP1/TAP2 + TAPBP --- the complex of PDIA3 + CALR
- the complex of PDIA3 + CALR --- RLA-A3 group (RLA-A3, 100328967 [MHC1], 100338822 [MHC1], 100339821 [MHC1], 100348995 [MHC1], 100349085 [MHC1], 100349247 [MHC1], 100349757 [MHC1], 100354611 [MHC1], 100355380 [MHC1])
- RLA-A3 group --- B2M
- TP53 => CDKN1A
- CDKN1A -| CDK4/CDK6
- CDK4/CDK6 phosphorylates RB1
- RB1 -+- E2F1 group (E2F1, E2F2, E2F3, 127489175 [transcription factor E2F1])
- CCL5 -> CCR1/CCR3/CCR5
- 100340625 [CDKN2A] -| CDK4/CDK6
- TNFRSF1A --- TRADD
- FASLG -> FAS
- CASP8 -> BID; CASP3
- BID -> BAX; BAK1
- BAK1 -> CYCS group (CYCS, 100341050 [CYC], 100341515 [CYC], 100351037 [CYC], 100353673 [CYC], 100354468 [CYC], 100354724 [CYC], 100355084 [CYC], 100357329 [CYC], 100357840 [CYC], 103347723 [CYC], 108175836 [CYC], 108177422 [CYC], 108178730 [CYC], 127483320 [CYC])
- CYCS group -> CASP9
- CASP9 -> CASP3
- BAX -> CYCS group

Genes:
- FAS (100008609): Fas cell surface death receptor [K04390]
- PTGER1 (100008680): prostaglandin E2 receptor EP1 subtype [K04258]
- IL6 (100008733): interleukin 6 [K05405]
- ITGB3 (100008735): integrin subunit beta 3 [K06493]
- EGFR (100008806): epidermal growth factor receptor [K04361; EC 2.7.10.1]
- PRKACA (100008815): protein kinase cAMP-activated catalytic subunit alpha [K04345; EC 2.7.11.11]
- CASP3 (100008840): caspase 3 [K02187; EC 3.4.22.56]
- NFATC3 (100008859): nuclear factor of activated T-cells 3 [K17333]
- VEGFA (100008899): vascular endothelial growth factor [K05448]
- GNAS (100008904): GNAS complex locus [K04632]
- ITPR3 (100008939): inositol 1,4,5-trisphosphate receptor type 3 [K04960]
- GNB5 (100008941): G protein subunit beta 5 [K04539]
- ITGAV (100008956): integrin subunit alpha V [K06487]
- CCL4 (100008984): chemokine (C-C motif) ligand 4 [K12964]
- IL1B (100008990): interleukin 1 beta [K04519]
- CDK4 (100009039): cyclin dependent kinase 4 [K02089; EC 2.7.11.22]
- CDK6 (100009040): cyclin dependent kinase 6 [K02091; EC 2.7.11.22]
- CALR (100009050): calreticulin [K08057]
- PTGER4 (100009081): prostaglandin E receptor 4 [K04261]
- TNF (100009088): tumor necrosis factor [K03156]
- PRKCG (100009102): protein kinase [K19663; EC 2.7.11.13]
- CXCL8 (100009129): C-X-C motif chemokine ligand 8 [K10030]
- CCL2 (100009130): chemokine (C-C motif) ligand 2 [K14624]
- ADCY2 (100009201): adenylate cyclase 2 [K08042; EC 4.6.1.1]
- ROCK1 (100009220): Rho associated coiled-coil containing protein kinase 1 [K04514; EC 2.7.11.39]
- PTGS2 (100009248): prostaglandin-endoperoxide synthase 2 [K11987; EC 1.14.99.1]
- RPS6KB1 (100009260): ribosomal protein S6 kinase B1 [K04688; EC 2.7.11.1]
- TP53 (100009292): tumor protein p53 [K04451]
- ADCY5 (100009315): adenylate cyclase 5 [K08045; EC 4.6.1.1]
- MAP2K1 (100009316): mitogen-activated protein kinase kinase 1 [K04368; EC 2.7.12.2]
- PTGER2 (100009369): prostaglandin E receptor 2 [K04259]
- PTGER3 (100009389): prostaglandin E receptor 3 [K04260]
- PPP3CA (100009423): protein phosphatase 3 catalytic subunit alpha [K04348; EC 3.1.3.16]
- PPP3CB (100009487): protein phosphatase 3 catalytic subunit beta [K04348; EC 3.1.3.16]
- ITPR1 (100009505): inositol 1,4,5-trisphosphate receptor type 1 [K04958]
- PRKCB (100037719): protein kinase [K19662; EC 2.7.11.13]
- PRKCA (100037720): protein kinase [K02677; EC 2.7.11.13]
- CCR5 (100101579): C-C motif chemokine receptor 5 [K04180]
- CASP9 (100101592): caspase 9 [K04399; EC 3.4.22.62]
- CTNNB1 (100125985): catenin beta 1 [K02105]
- CCR3 (100189557): C-C chemokine receptor type 3 [K04178]
- MYC (100327265): v-myc avian myelocytomatosis viral oncogene homolog [K04377]
- CXCR2 (100328627): C-X-C motif chemokine receptor 2 [K05050]
- PDIA3 (100328685): protein disulfide isomerase family [K08056; EC 5.3.4.1]
- IKBKG (100328905): inhibitor of nuclear factor kappa [K07210]
- CCR1 (100328940): C-C chemokine receptor type 1 [K04176]
- 100328967: RLA class I histocompatibility antigen, alpha chain 19-1 precursor [K06751]
- GNB1 (100337783): G protein subunit beta 1 [K04536]
- ARHGEF11 (100337815): rho guanine nucleotide exchange factor 11 isoform X1 [K12331]
- PIK3CA (100337822): phosphatidylinositol-4,5-bisphosphate 3-kinase catalytic subunit alpha [K00922; EC 2.7.1.153]
- ADCY8 (100337882): adenylate cyclase 8 [K08048; EC 4.6.1.1]
- TRADD (100337888): TNFRSF1A associated via death domain [K03171]
- GNB4 (100338332): G protein subunit beta 4 [K04538]
- IL10RB (100338351): interleukin 10 receptor subunit beta [K05135]
- GNAI1 (100338391): G protein subunit alpha i1 [K04630]
- TSC1 (100338695): tuberous sclerosis 1 [K07206]
- 100338822: RLA class I histocompatibility antigen, alpha chain 11/11 [K06751]
- EIF4EBP1 (100338850): eukaryotic translation initiation factor 4E binding protein 1 [K07205]
- GNAI2 (100339066): G protein subunit alpha i2 [K04630]
- ATF4 (100339383): activating transcription factor 4 [K04374]
- 100339821: LOW QUALITY PROTEIN: RLA class I histocompatibility antigen, alpha chain 11/11 [K06751]
- RAC1 (100339873): ras-related C3 botulinum toxin substrate 1 (rho family, small GTP binding protein Rac1) [K04392]
- TRAF5 (100340005): TNF receptor associated factor 5 [K09849]
- ARHGEF12 (100340118): rho guanine nucleotide exchange factor 12 isoform X1 [K07532]
- 100340625: cyclin-dependent kinase inhibitor 2A [K06621]
- RHOA (100340661): ras homolog family member [K04513]
- GNAQ (100340719): guanine nucleotide-binding protein G(q) subunit alpha [K04634]
- ADCY9 (100340877): adenylate cyclase 9 [K08049; EC 4.6.1.1]
- ELK1 (100340952): ELK1, ETS transcription factor [K04375]
- 100341050: cytochrome c-like [K08738]
- CYCS (100341175): cytochrome c [K08738]
- PLCB1 (100341512): phospholipase [K05858; EC 3.1.4.11]
- 100341515: cytochrome c-like [K08738]
- SRC (100341599): SRC proto-oncogene, non-receptor tyrosine kinase [K05704; EC 2.7.10.2]
- MAPK14 (100341695): mitogen-activated protein kinase 14 [K04441; EC 2.7.11.24]
- BAK1 (100342046): BCL2 antagonist/killer 1 [K14021]
- GNG11 (100342201): G protein subunit gamma 11 [K04546]
- PRKACB (100342212): protein kinase cAMP-activated catalytic subunit beta [K04345; EC 2.7.11.11]
- GNAO1 (100342283): G protein subunit alpha o1 [K04534]
- CRKL (100342327): CRK like proto-oncogene, adaptor protein [K04438]
- PTK2B (100342358): protein tyrosine kinase 2 beta [K05871; EC 2.7.10.2]
- AKAP13 (100342409): A-kinase anchor protein 13 isoform X1 [K16529]
- GNGT1 (100342450): G protein subunit gamma transducin 1 [K04548]
- GRB2 (100342500): growth factor receptor bound protein 2 [K04364]
- AKT2 (100342852): AKT serine/threonine kinase 2 [K04456; EC 2.7.11.1]
- IFNB1 (100342931): interferon beta 1 [K05415]
- PDGFRA (100343006): platelet derived growth factor receptor alpha [K04363; EC 2.7.10.1]
- CREB3L2 (100343130): cAMP responsive element binding protein 3 like 2 [K09048]
- 100343368: transforming protein RhoA-like [K04513]
- 100343680: transforming protein RhoA-like [K04513]
- ADCY3 (100343958): adenylate cyclase 3 [K08043; EC 4.6.1.1]
- FASLG (100344073): Fas ligand [K04389]
- MAPK13 (100344161): mitogen-activated protein kinase 13 [K04441; EC 2.7.11.24]
- NRAS (100344241): neuroblastoma RAS viral oncogene homolog [K07828]
- PPP3R2 (100344533): protein phosphatase 3 regulatory subunit B, beta [K06268]
- PIK3CB (100345181): phosphatidylinositol-4,5-bisphosphate 3-kinase catalytic subunit beta [K00922; EC 2.7.1.153]
- PIK3R3 (100345250): phosphatidylinositol 3-kinase regulatory subunit gamma [K02649]
- CREB3L1 (100345475): cAMP responsive element binding protein 3 like 1 [K09048]
- CALML4 (100345526): calmodulin like 4 [K02183]
- TNFRSF1A (100346106): TNF receptor superfamily member 1A [K03158]
- CX3CL1 (100346186): C-X3-C motif chemokine ligand 1 [K05508]
- CXCR4 (100346189): C-X-C motif chemokine receptor 4 [K04189]
- 100346323: neuroendocrine secretory protein 55-like [K04632]
- E2F2 (100346379): transcription factor E2F2 [K09389]
- SOS2 (100346391): SOS Ras/Rho guanine nucleotide exchange factor 2 [K03099]
- GNB3 (100346625): G protein subunit beta 3 [K07825]
- ADCY4 (100346742): adenylate cyclase 4 [K08044; EC 4.6.1.1]
- ROCK2 (100346837): Rho associated coiled-coil containing protein kinase 2 [K17388; EC 2.7.11.39]
- 100346856: transforming protein RhoA-like [K04513]
- NFATC4 (100347003): nuclear factor of activated T-cells 4 [K17334]
- TAPBPL (100347149): tapasin-related protein [K28445]
- GNA12 (100347293): G protein subunit alpha 12 [K04346]
- MAPK1 (100347345): mitogen-activated protein kinase 1 [K04371; EC 2.7.11.24]
- RAF1 (100347407): Raf-1 proto-oncogene, serine/threonine kinase [K04366; EC 2.7.11.1]
- PTK2 (100347455): protein tyrosine kinase 2 [K05725; EC 2.7.10.2]
- KRAS (100347487): KRAS proto-oncogene, GTPase [K07827]
- IL6R (100347752): interleukin 6 receptor [K05055]
- 100347856: calmodulin-like protein 3 [K02183]
- CCL5 (100348266): C-C motif chemokine ligand 5 [K12499]
- GNG3 (100348350): G protein subunit gamma 3 [K04540]
- CASP8 (100348477): caspase 8 [K04398; EC 3.4.22.61]
- CDKN1A (100348489): cyclin dependent kinase inhibitor 1A [K06625]
- RHEB (100348492): Ras homolog enriched in brain [K07208]
- MAPK3 (100348561): mitogen-activated protein kinase 3 [K04371; EC 2.7.11.24]
- PIK3CD (100348663): phosphatidylinositol-4,5-bisphosphate 3-kinase catalytic subunit delta [K00922; EC 2.7.1.153]
- PLCB2 (100348672): phospholipase [K05858; EC 3.1.4.11]
- CCL3 (100348776): C-C motif chemokine 3-like 1 [K05408]
- STAT3 (100348778): signal transducer and activator of transcription 3 [K04692]
- GSK3B (100348842): glycogen synthase kinase 3 beta [K03083; EC 2.7.11.26]
- 100348967: transforming protein RhoA-like [K04513]
- 100348995: RLA class I histocompatibility antigen, alpha chain 11/11 isoform X16 [K06751]
- 100349085: RLA class I histocompatibility antigen, alpha chain 11/11 [K06751]
- STING1 (100349135): stimulator of interferon genes protein isoform X1 [K12654]
- TAP1 (100349155): transporter 1, ATP binding cassette subfamily [K05653; EC 7.4.2.14]
- 100349247: HLA class I histocompatibility antigen, B alpha chain isoform X2 [K06751]
- CGAS (100349407): cyclic GMP-AMP synthase isoform X1 [K17834; EC 2.7.7.86]
- NFKB1 (100349426): nuclear factor kappa [K02580]
- 100349757: RLA class I histocompatibility antigen, alpha chain 11/11 [K06751]
- CALM1 (100350107): calmodulin 1 [K02183]
- BCAR1 (100350323): BCAR1, Cas family scaffolding protein [K05726]
- PLCB4 (100350395): phospholipase [K05858; EC 3.1.4.11]
- CALR (100350417): calreticulin [K08057]
- MAPK12 (100350614): mitogen-activated protein kinase 12 [K04441; EC 2.7.11.24]
- B2M (100350679): beta-2-microglobulin [K08055]
- 100351037: cytochrome c-like [K08738]
- SP1 (100351317): Sp1 transcription factor [K04684]
- TSC2 (100351640): tuberous sclerosis 2 [K07207]
- TAP2 (100351666): transporter 2, ATP binding cassette subfamily [K05654; EC 7.4.2.14]
- CREB1 (100351999): cAMP responsive element binding protein 1 [K05870]
- NFATC1 (100352378): nuclear factor of activated T-cells 1 [K04446]
- CALM2 (100352392): calmodulin 2 [K02183]
- JAK1 (100352594): Janus kinase 1 [K11217; EC 2.7.10.2]
- GNA13 (100352794): G protein subunit alpha 13 [K04639]
- IL1R1 (100352905): interleukin 1 receptor type 1 [K04386]
- GNG2 (100352954): G protein subunit gamma 2 [K07826]
- RIPK1 (100352965): receptor interacting serine/threonine kinase 1 [K02861; EC 2.7.11.1]
- E2F3 (100353173): transcription factor E2F3 isoform X1 [K06620]
- PXN (100353305): paxillin [K05760]
- 100353390: interferon alpha-21-like [K05414]
- 100353673: cytochrome c [K08738]
- AKT3 (100353706): AKT serine/threonine kinase 3 [K04456; EC 2.7.11.1]
- NFATC2 (100353824): nuclear factor of activated T-cells 2 [K17332]
- 100354468: cytochrome c-like [K08738]
- 100354611: H-2 class I histocompatibility antigen, Q10 alpha chain isoform X4 [K06751]
- 100354654: interferon alpha-21-like [K05414]
- TAPBP (100354694): TAP binding protein (tapasin) [K08058]
- 100354724: cytochrome c-like [K08738]
- IL10RA (100354902): interleukin 10 receptor subunit alpha [K05134]
- CALM3 (100354905): calmodulin 3 [K02183]
- ADCY6 (100354934): adenylate cyclase 6 [K08046; EC 4.6.1.1]
- 100355084: cytochrome c [K08738]
- MAP2K6 (100355230): mitogen-activated protein kinase kinase 6 [K04433; EC 2.7.12.2]
- ATF2 (100355367): activating transcription factor 2 [K04450]
- 100355380: patr class I histocompatibility antigen, A-2 alpha chain isoform X2 [K06751]
- GNG8 (100355417): G protein subunit gamma 8 [K04544]
- 100355669: interferon alpha-21-like [K05414]
- BAX (100355675): BCL2 associated X, apoptosis regulator [K02159]
- CHUK (100355888): conserved helix-loop-helix ubiquitous kinase [K04467; EC 2.7.11.10]
- 100355912: interferon alpha-5-like [K05414]
- BID (100355991): BH3 interacting domain death agonist [K04726]
- MTOR (100356164): mechanistic target of rapamycin [K07203; EC 2.7.11.1]
- PPP3CC (100356245): protein phosphatase 3 catalytic subunit gamma [K04348; EC 3.1.3.16]
- 100356250: transforming protein RhoA-like [K04513]
- RLA-A3 (100356371): MHC class I antigen-like precursor [K06751]
- IKBKB (100356401): inhibitor of nuclear factor kappa [K07209; EC 2.7.11.10]
- 100356419: interferon alpha-14-like [K05414]
- RAC2 (100356520): ras-related C3 botulinum toxin substrate 2 (rho family, small GTP binding protein Rac2) [K07860]
- SOS1 (100356615): SOS Ras/Rac guanine nucleotide exchange factor 1 [K03099]
- 100356678: interferon alpha-1/13-like [K05414]
- GNB2 (100356799): G protein subunit beta 2 [K04537]
- ITPR2 (100356806): inositol 1,4,5-trisphosphate receptor type 2 [K04959]
- E2F1 (100356957): transcription factor E2F1 [K17454]
- 100357194: interferon alpha-21-like [K05414]
- 100357329: cytochrome c [K08738]
- NFKBIA (100357341): NFKB inhibitor alpha [K04734]
- ADCY7 (100357357): adenylate cyclase 7 [K08047; EC 4.6.1.1]
- RB1 (100357431): retinoblastoma-associated protein isoform X1 [K06618]
- CREB5 (100357483): cAMP responsive element binding protein 5 [K09047]
- ATF6B (100357489): activating transcription factor 6 beta [K09049]
- 100357708: interferon alpha-21-like [K05414]
- 100357840: cytochrome c-like [K08738]
- PIK3R1 (100357841): phosphoinositide-3-kinase regulatory subunit 1 [K02649]
- CREB3 (100357876): cAMP responsive element binding protein 3 [K09048]
- CREB3L4 (100358175): cAMP responsive element binding protein 3 like 4 [K09048]
- TBK1 (100358771): TANK binding kinase 1 [K05410; EC 2.7.11.10]
- GNAI3 (100359147): G protein subunit alpha i3 [K04630]
- 103345165: calmodulin-like protein 3 [K02183]
- CXCL12 (103345545): C-X-C motif chemokine ligand 12 [K10031]
- MAPK11 (103346035): mitogen-activated protein kinase 11 [K04441; EC 2.7.11.24]
- IRF3 (103346571): interferon regulatory factor 3 isoform X1 [K05411]
- 103347035: adenylate cyclase type 1 [K08041; EC 4.6.1.1]
- PLCB3 (103347536): 1-phosphatidylinositol 4,5-bisphosphate phosphodiesterase beta-3 [K05858; EC 3.1.4.11]
- ARHGEF1 (103347573): rho guanine nucleotide exchange factor 1 isoform X1 [K12330]
- 103347723: cytochrome c-like [K08738]
- GNG12 (103350153): G protein subunit gamma 12 [K04347]
- GNG4 (103350926): G protein subunit gamma 4 [K04541]
- 108175836: cytochrome c [K08738]
- GNG14 (108176185): guanine nucleotide-binding protein G(I)/G(S)/G(O) subunit gamma-7 [K04347]
- GNG10 (108177128): G protein subunit gamma 10 [K04545]
- 108177422: cytochrome c-like [K08738]
- 108178480: guanine nucleotide-binding protein G(I)/G(S)/G(O) subunit gamma-5 [K04542]
- GNGT2 (108178552): G protein subunit gamma transducin 2 [K04549]
- 108178730: cytochrome c-like [K08738]
- 127483320: cytochrome c [K08738]
- RPS6KB2 (127484730): ribosomal protein S6 kinase beta-2 isoform X1 [K04688; EC 2.7.11.1]
- RELA (127485184): transcription factor p65 isoform X1 [K04735]
- AKT1 (127486116): RAC-alpha serine/threonine-protein kinase isoform X1 [K04456; EC 2.7.11.1]
- HRAS (127486605): GTPase HRas isoform X1 [K02833]
- 127489175: LOW QUALITY PROTEIN: transcription factor E2F1-like [K17454]
- 127489236: GTPase KRas-like [K07827]
- 127489280: guanine nucleotide-binding protein G(I)/G(S)/G(T) subunit beta-1 [K04536]
- 127489461: LOW QUALITY PROTEIN: dual specificity mitogen-activated protein kinase kinase 1-like [K04368; EC 2.7.12.2]
- 127489660: transforming protein RhoA-like [K04513]
- GNG13 (127489712): guanine nucleotide-binding protein G(I)/G(S)/G(O) subunit gamma-13 [K04547]
- 127493063: cyclic AMP-dependent transcription factor ATF-6 beta-like isoform X1 [K09049]

Compounds on the reference map, across all species:
Calcium cation; Diacylglycerol; Prostaglandin E2; D-myo-Inositol 1,4,5-trisphosphate; Phosphatidylinositol-3,4,5-trisphosphate; Cyclic GMP-AMP

Diseases:
- Cytomegalovirus infection (H00368)

Related pathways:
- Arachidonic acid metabolism; Proteasome; MAPK signaling pathway; NF-kappa B signaling pathway; Cell cycle; mTOR signaling pathway; PI3K-Akt signaling pathway; Apoptosis; Antigen processing and presentation; Cytosolic DNA-sensing pathway; JAK-STAT signaling pathway; TNF signaling pathway; Regulation of actin cytoskeleton

References:
- Michaelis M et al. The story of human cytomegalovirus and cancer: increasing evidence and open questions. Neoplasia 11:1-9 (2009) doi:10.1593/neo.81178
- Roy S and Arav-Boger R. New cell-signaling pathways for controlling cytomegalovirus replication. Am J Transplant 14:1249-58 (2014) doi:10.1111/ajt.12725
- Cinatl J et al. Molecular mechanisms of the modulatory effects of HCMV infection in tumor cell biology. Trends Mol Med 10:19-23 (2004) doi:10.1016/j.molmed.2003.11.002
- Evers DL et al. Cellular stress and signal transduction responses to human cytomegalovirus infection. Microbes Infect 6:1084-93 (2004) doi:10.1016/j.micinf.2004.05.026
- Murray MJ et al. Navigating the Host Cell Response during Entry into Sites of Latent Cytomegalovirus Infection. Pathogens 7:30 (2018) doi:10.3390/pathogens7010030
- Campadelli-Fiume G et al. Integrins as Herpesvirus Receptors and Mediators of the Host Signalosome. Annu Rev Virol 3:215-236 (2016) doi:10.1146/annurev-virology-110615-035618
- Fu YZ et al. Human Cytomegalovirus Tegument Protein UL82 Inhibits STING-Mediated Signaling to Evade Antiviral Immunity. Cell Host Microbe 21:231-243 (2017) doi:10.1016/j.chom.2017.01.001
- Hancock MH and Nelson JA. Modulation of the NFkappab Signalling Pathway by Human Cytomegalovirus. Virology (Hyderabad) 1:104 (2017)
- Rahman MM and McFadden G. Modulation of NF-kappaB signalling by microbial pathogens. Nat Rev Microbiol 9:291-306 (2011) doi:10.1038/nrmicro2539
- Zhang J et al. Hijacking GPCRs by viral pathogens and tumor. Biochem Pharmacol 114:69-81 (2016) doi:10.1016/j.bcp.2016.03.021
- Lee S et al. US28, a Virally-Encoded GPCR as an Antiviral Target for Human Cytomegalovirus Infection. Biomol Ther (Seoul) 25:69-79 (2017) doi:10.4062/biomolther.2016.208
- Langemeijer EV et al. Constitutive beta-catenin signaling by the viral chemokine receptor US28. PLoS One 7:e48935 (2012) doi:10.1371/journal.pone.0048935
- Couty JP and Gershengorn MC. G-protein-coupled receptors encoded by human herpesviruses. Trends Pharmacol Sci 26:405-11 (2005) doi:10.1016/j.tips.2005.06.004
- Fiallos E et al. Human cytomegalovirus gene expression in long-term infected glioma stem cells. PLoS One 9:e116178 (2014) doi:10.1371/journal.pone.0116178
- Vischer HF et al. Herpesvirus-encoded GPCRs: neglected players in inflammatory and proliferative diseases? Nat Rev Drug Discov 13:123-39 (2014) doi:10.1038/nrd4189
- Slinger E et al. Herpesvirus-encoded GPCRs rewire cellular signaling. Mol Cell Endocrinol 331:179-84 (2011) doi:10.1016/j.mce.2010.04.007
- Murphy PM. Viral exploitation and subversion of the immune system through chemokine mimicry. Nat Immunol 2:116-22 (2001) doi:10.1038/84214
- Vischer HF et al. HCMV-encoded G-protein-coupled receptors as constitutively active modulators of cellular signaling networks. Trends Pharmacol Sci 27:56-63 (2006) doi:10.1016/j.tips.2005.11.006
- de Munnik SM et al. Modulation of cellular signaling by herpesvirus-encoded G protein-coupled receptors. Front Pharmacol 6:40 (2015) doi:10.3389/fphar.2015.00040
- Michelson S. Consequences of human cytomegalovirus mimicry. Hum Immunol 65:465-75 (2004) doi:10.1016/j.humimm.2004.02.002
- Tu CC et al. Human Cytomegalovirus UL111A and US27 Gene Products Enhance the CXCL12/CXCR4 Signaling Axis via Distinct Mechanisms. J Virol 92:e01981-17 (2018) doi:10.1128/JVI.01981-17
- Busillo JM and Benovic JL. Regulation of CXCR4 signaling. Biochim Biophys Acta 1768:952-63 (2007) doi:10.1016/j.bbamem.2006.11.002
- Noriega V et al. Diverse immune evasion strategies by human cytomegalovirus. Immunol Res 54:140-51 (2012) doi:10.1007/s12026-012-8304-8
- Loureiro J and Ploegh HL. Antigen presentation and the ubiquitin-proteasome system in host-pathogen interactions. Adv Immunol 92:225-305 (2006) doi:10.1016/S0065-2776(06)92006-9
- Fortunato EA et al. Exploitation of cellular signaling and regulatory pathways by human cytomegalovirus. Trends Microbiol 8:111-9 (2000) doi:10.1016/S0966-842X(00)01699-1
- Cinatl J Jr et al. Role of tumor cell immune escape mechanisms in cytomegalovirus-mediated oncomodulation. Med Res Rev 25:167-85 (2005) doi:10.1002/med.20018
- Cinatl J Jr et al. Oncomodulatory signals by regulatory proteins encoded by human cytomegalovirus: a novel role for viral infection in tumor progression. FEMS Microbiol Rev 28:59-77 (2004) doi:10.1016/j.femsre.2003.07.005
- Castillo JP and Kowalik TF. Human cytomegalovirus immediate early proteins and cell growth control. Gene 290:19-34 (2002) doi:10.1016/S0378-1119(02)00566-8
- Kalejta RF. Human cytomegalovirus pp71: a new viral tool to probe the mechanisms of cell cycle progression and oncogenesis controlled by the retinoblastoma family of tumor suppressors. J Cell Biochem 93:37-45 (2004) doi:10.1002/jcb.20177
- Brune W. Inhibition of programmed cell death by cytomegaloviruses. Virus Res 157:144-50 (2011) doi:10.1016/j.virusres.2010.10.012
- Brune W and Andoniou CE. Die Another Day: Inhibition of Cell Death Pathways by Cytomegalovirus. Viruses 9:249 (2017) doi:10.3390/v9090249
- Yamin R et al. HCMV vCXCL1 Binds Several Chemokine Receptors and Preferentially Attracts Neutrophils over NK Cells by Interacting with CXCR2. Cell Rep 15:1542-1553 (2016) doi:10.1016/j.celrep.2016.04.042
- Wang X et al. Sulfation of the Human Cytomegalovirus Protein UL22A Enhances Binding to the Chemokine RANTES. Angew Chem Int Ed Engl 56:8490-8494 (2017) doi:10.1002/anie.201703059
